MapMan bin: Cell wall organisation > cellulose > cellulose synthase complex (CSC) > secondary cell wall CSC
Species: Glycine max
Database: MapMan bin assignment (MapMan store resource 533)
Identifier: 21.1.1.5
Parent bin: Cell wall organisation > cellulose > cellulose synthase complex (CSC)
Child terms with annotated genes: Cell wall organisation > cellulose > cellulose synthase complex (CSC) > secondary cell wall CSC > regulatory protein (TED) (2)

Cell wall organisation > cellulose > cellulose synthase complex (CSC) > secondary cell wall CSC > regulatory protein (TED) (2):
- LOC100787272 (protein TRACHEARY ELEMENT DIFFERENTIATION-RELATED 7)
- LOC100788862 (protein TRACHEARY ELEMENT DIFFERENTIATION-RELATED 7)
